Organism: Desulfacinum hydrothermale DSM 13146. Proteins placed by automatic annotation (unreviewed entries).

Sub-pathway: pyridoxine 5'-phosphate from D-erythrose 4-phosphate
Step 3 of 5: phosphoserine transaminase (EC 2.6.1.52). Genes: serC (SAMN02746041_01558, A0A1W1XFU4)
  O-phospho-L-serine + 2-oxoglutarate = 3-phosphooxypyruvate + L-glutamate [RHEA:14329]
  4-(phosphooxy)-L-threonine + 2-oxoglutarate = (R)-3-hydroxy-2-oxo-4-phosphooxybutanoate + L-glutamate [RHEA:16573]
Step 4 of 5: 4-hydroxythreonine-4-phosphate dehydrogenase (EC 1.1.1.262). Genes: pdxA (SAMN02746041_02018, A0A1W1XKZ2)
  4-(phosphooxy)-L-threonine + NAD(+) = 3-amino-2-oxopropyl phosphate + CO2 + NADH [RHEA:32275]
Step 5 of 5: pyridoxine 5'-phosphate synthase (EC 2.6.99.2). Genes: pdxJ (SAMN02746041_00414, A0A1W1X1Y6)
  3-amino-2-oxopropyl phosphate + 1-deoxy-D-xylulose 5-phosphate = pyridoxine 5'-phosphate + phosphate + 2 H2O + H(+) [RHEA:15265]

Pathway: pyridoxine 5'-phosphate biosynthesis (cofactor biosynthesis) in Desulfacinum hydrothermale DSM 13146.
